L-proline degradation into L-glutamate in Marisediminitalea lipolytica

Class: Amino-acid degradation. Proteins placed by automatic annotation (unreviewed entries).

Sub-pathway: L-glutamate from L-proline
Step 2 of 2: L-glutamate gamma-semialdehyde dehydrogenase (EC 1.2.1.88); proline dehydrogenase (EC 1.5.5.2). Genes: putA (BFC17_17920, A0A1E8FF07)
  L-glutamate 5-semialdehyde + NAD(+) + H2O = L-glutamate + NADH + 2 H(+) [RHEA:30235]
  L-proline + a quinone = (S)-1-pyrroline-5-carboxylate + a quinol + H(+) [RHEA:23784]
